Pathway: Xylene degradation - Streptomyces laculatispora
KEGG pathway slai00622
Organism: Streptomyces laculatispora (Prokaryotes > Bacteria > Actinomycetota > Streptomyces)
Genes are placed on KEGG's reference pathway by orthology. The organism may not use every step.
Only part of this genome's gene assignments is listed here.
Class: Metabolism > Xenobiotics biodegradation and metabolism

## Reactions
4-Methylbenzyl alcohol => p-Tolualdehyde. 4-Methylbenzyl alcohol + NAD+ <=> p-Tolualdehyde + NADH + H+ (R05282, EC 1.1.1.90). Catalysed by aryl-alcohol dehydrogenase: P8A22_03400.
2-Methylbenzyl alcohol => 2-Methylbenzaldehyde. 2-Methylbenzyl alcohol + NAD+ <=> 2-Methylbenzaldehyde + NADH + H+ (R05348, EC 1.1.1.90). Catalysed by aryl-alcohol dehydrogenase: P8A22_03400.
3-Methylbenzyl alcohol => 3-Methylbenzaldehyde. 3-Methylbenzyl alcohol + NAD+ <=> 3-Methylbenzaldehyde + NADH + H+ (R05347, EC 1.1.1.90). Catalysed by aryl-alcohol dehydrogenase: P8A22_03400.
